L-lysine biosynthesis via DAP pathway in candidate division MSBL1 archaeon SCGC-AAA259E17

Class: Amino-acid biosynthesis. Proteins placed by automatic annotation (unreviewed entries).

Sub-pathway: (S)-tetrahydrodipicolinate from L-aspartate
Step 3 of 4: 4-hydroxy-tetrahydrodipicolinate synthase (EC 4.3.3.7). Genes: AKJ64_03915 (A0A133UD95)
  L-aspartate 4-semialdehyde + pyruvate = (2S,4S)-4-hydroxy-2,3,4,5-tetrahydrodipicolinate + H2O + H(+) [RHEA:34171]

Sub-pathway: DL-2,6-diaminopimelate from LL-2,6-diaminopimelate
Step 1 of 1: diaminopimelate epimerase (EC 5.1.1.7). Genes: dapF (AKJ64_04935, A0A133UAA8)
  (2S,6S)-2,6-diaminopimelate = meso-2,6-diaminopimelate [RHEA:15393]
